A KEGG organism pathway
Organism: Skermanella cutis (Prokaryotes > Bacteria > Alphaproteobacteria > Skermanella)
Genes are placed on KEGG's reference pathway by orthology. The organism may not use every step.

Reaction sequence 1:
Step 1: Acetyl-[acyl-carrier protein] + Malonyl-[acyl-carrier protein] => Acetoacetyl-[acp]. Acetyl-[acyl-carrier protein] + Malonyl-[acyl-carrier protein] <=> Acetoacetyl-[acp] + CO2 + Acyl-carrier protein (R04355, EC 2.3.1.179, 2.3.1.41). Catalysed by 3-oxoacyl-[acyl-carrier-protein] synthase I: IGS68_29690; 3-oxoacyl-[acyl-carrier-protein] synthase II: fabF (IGS68_18485), IGS68_33050, IGS68_33080.
Step 2: Acetoacetyl-[acp] <=> (3R)-3-Hydroxybutanoyl-[acyl-carrier protein]. (3R)-3-Hydroxybutanoyl-[acyl-carrier protein] + NADP+ <=> Acetoacetyl-[acp] + NADPH + H+ (R04533, EC 1.1.1.100). Catalysed by 3-oxoacyl-[acyl-carrier protein] reductase: IGS68_16970, fabG (IGS68_18495), IGS68_24325, IGS68_25210, IGS68_28460, IGS68_29475, fabG (IGS68_29705), IGS68_30555, IGS68_30565, IGS68_31785, IGS68_33065.
Step 3: (3R)-3-Hydroxybutanoyl-[acyl-carrier protein] <=> But-2-enoyl-[acyl-carrier protein]. (3R)-3-Hydroxybutanoyl-[acyl-carrier protein] <=> But-2-enoyl-[acyl-carrier protein] + H2O (R04428, EC 4.2.1.59). Catalysed by 3-hydroxyacyl-[acyl-carrier-protein] dehydratase: fabZ (IGS68_13230), IGS68_29660, IGS68_33070.
Step 4: But-2-enoyl-[acyl-carrier protein] <=> Butyryl-[acp]. Butyryl-[acp] + NAD+ <=> But-2-enoyl-[acyl-carrier protein] + NADH + H+ (R04429, EC 1.3.1.9). Catalysed by enoyl-[acyl-carrier protein] reductase I: fabI (IGS68_09700), fabI (IGS68_16700), IGS68_33060; enoyl-[acyl-carrier protein] reductase II: IGS68_05700. Alternatively: Butyryl-[acp] + NADP+ <=> But-2-enoyl-[acyl-carrier protein] + NADPH + H+ (R04430, EC 1.3.1.10). Catalysed by enoyl-[acyl-carrier protein] reductase I: fabI, IGS68_33060.
Step 5: Butyryl-[acp] + Malonyl-[acyl-carrier protein] => 3-Oxohexanoyl-[acp]. Butyryl-[acp] + Malonyl-[acyl-carrier protein] <=> 3-Oxohexanoyl-[acp] + CO2 + Acyl-carrier protein (R04952, EC 2.3.1.179, 2.3.1.41). Catalysed by 3-oxoacyl-[acyl-carrier-protein] synthase I: IGS68_29690; 3-oxoacyl-[acyl-carrier-protein] synthase II: fabF, IGS68_33050, IGS68_33080.
Step 6: 3-Oxohexanoyl-[acp] <=> (3R)-3-Hydroxyhexanoyl-[acyl-carrier protein]. (3R)-3-Hydroxyhexanoyl-[acyl-carrier protein] + NADP+ <=> 3-Oxohexanoyl-[acp] + NADPH + H+ (R04953, EC 1.1.1.100). Catalysed by 3-oxoacyl-[acyl-carrier protein] reductase: IGS68_16970, fabG, IGS68_24325, IGS68_25210, IGS68_28460, IGS68_29475, IGS68_30555, IGS68_30565, IGS68_31785, IGS68_33065.
Step 7: (3R)-3-Hydroxyhexanoyl-[acyl-carrier protein] <=> trans-Hex-2-enoyl-[acp]. (3R)-3-Hydroxyhexanoyl-[acyl-carrier protein] <=> trans-Hex-2-enoyl-[acp] + H2O (R04954, EC 4.2.1.59). Catalysed by 3-hydroxyacyl-[acyl-carrier-protein] dehydratase: fabZ, IGS68_29660, IGS68_33070.
Step 8: trans-Hex-2-enoyl-[acp] <=> Hexanoyl-[acp]. Hexanoyl-[acp] + NAD+ <=> trans-Hex-2-enoyl-[acp] + NADH + H+ (R04955, EC 1.3.1.9). Catalysed by enoyl-[acyl-carrier protein] reductase I: fabI, IGS68_33060; enoyl-[acyl-carrier protein] reductase II: IGS68_05700. Alternatively: Hexanoyl-[acp] + NADP+ <=> trans-Hex-2-enoyl-[acp] + NADPH + H+ (R04956, EC 1.3.1.10). Catalysed by enoyl-[acyl-carrier protein] reductase I: fabI, IGS68_33060.
Step 9: Hexanoyl-[acp] + Malonyl-[acyl-carrier protein] => 3-Oxooctanoyl-[acp]. Hexanoyl-[acp] + Malonyl-[acyl-carrier protein] <=> 3-Oxooctanoyl-[acp] + CO2 + Acyl-carrier protein (R04957, EC 2.3.1.179, 2.3.1.41). Catalysed by 3-oxoacyl-[acyl-carrier-protein] synthase I: IGS68_29690; 3-oxoacyl-[acyl-carrier-protein] synthase II: fabF, IGS68_33050, IGS68_33080.
Step 10: 3-Oxooctanoyl-[acp] <=> (3R)-3-Hydroxyoctanoyl-[acyl-carrier protein]. (3R)-3-Hydroxyoctanoyl-[acyl-carrier protein] + NADP+ <=> 3-Oxooctanoyl-[acp] + NADPH + H+ (R04536, EC 1.1.1.100). Catalysed by 3-oxoacyl-[acyl-carrier protein] reductase: IGS68_16970, fabG, IGS68_24325, IGS68_25210, IGS68_28460, IGS68_29475, IGS68_30555, IGS68_30565, IGS68_31785, IGS68_33065.
Step 11: (3R)-3-Hydroxyoctanoyl-[acyl-carrier protein] <=> trans-Oct-2-enoyl-[acp]. (3R)-3-Hydroxyoctanoyl-[acyl-carrier protein] <=> trans-Oct-2-enoyl-[acp] + H2O (R04537, EC 4.2.1.59). Catalysed by 3-hydroxyacyl-[acyl-carrier-protein] dehydratase: fabZ, IGS68_29660, IGS68_33070.
Step 12: trans-Oct-2-enoyl-[acp] <=> Octanoyl-[acp]. Octanoyl-[acp] + NAD+ <=> trans-Oct-2-enoyl-[acp] + NADH + H+ (R04958, EC 1.3.1.9). Catalysed by enoyl-[acyl-carrier protein] reductase I: fabI, IGS68_33060; enoyl-[acyl-carrier protein] reductase II: IGS68_05700. Alternatively: Octanoyl-[acp] + NADP+ <=> trans-Oct-2-enoyl-[acp] + NADPH + H+ (R04959, EC 1.3.1.10). Catalysed by enoyl-[acyl-carrier protein] reductase I: fabI, IGS68_33060.
Step 13: Octanoyl-[acp] + Malonyl-[acyl-carrier protein] => 3-Oxodecanoyl-[acp]. Octanoyl-[acp] + Malonyl-[acyl-carrier protein] <=> 3-Oxodecanoyl-[acp] + CO2 + Acyl-carrier protein (R04960, EC 2.3.1.179, 2.3.1.41). Catalysed by 3-oxoacyl-[acyl-carrier-protein] synthase I: IGS68_29690; 3-oxoacyl-[acyl-carrier-protein] synthase II: fabF, IGS68_33050, IGS68_33080.
Step 14: 3-Oxodecanoyl-[acp] <=> (3R)-3-Hydroxydecanoyl-[acyl-carrier protein]. (3R)-3-Hydroxydecanoyl-[acyl-carrier protein] + NADP+ <=> 3-Oxodecanoyl-[acp] + NADPH (R04534, EC 1.1.1.100). Catalysed by 3-oxoacyl-[acyl-carrier protein] reductase: IGS68_16970, fabG, IGS68_24325, IGS68_25210, IGS68_28460, IGS68_29475, IGS68_30555, IGS68_30565, IGS68_31785, IGS68_33065.
Step 15: (3R)-3-Hydroxydecanoyl-[acyl-carrier protein] <=> trans-Dec-2-enoyl-[acp]. (3R)-3-Hydroxydecanoyl-[acyl-carrier protein] <=> trans-Dec-2-enoyl-[acp] + H2O (R04535, EC 4.2.1.59). Catalysed by 3-hydroxyacyl-[acyl-carrier-protein] dehydratase: fabZ, IGS68_29660, IGS68_33070.
Step 16: trans-Dec-2-enoyl-[acp] <=> Decanoyl-[acp]. Decanoyl-[acp] + NAD+ <=> trans-Dec-2-enoyl-[acp] + NADH + H+ (R04961, EC 1.3.1.9). Catalysed by enoyl-[acyl-carrier protein] reductase I: fabI, IGS68_33060; enoyl-[acyl-carrier protein] reductase II: IGS68_05700. Alternatively: Decanoyl-[acp] + NADP+ <=> trans-Dec-2-enoyl-[acp] + NADPH + H+ (R04962, EC 1.3.1.10). Catalysed by enoyl-[acyl-carrier protein] reductase I: fabI, IGS68_33060.
Step 17: Decanoyl-[acp] + Malonyl-[acyl-carrier protein] => 3-Oxododecanoyl-[acp]. Decanoyl-[acp] + Malonyl-[acyl-carrier protein] <=> 3-Oxododecanoyl-[acp] + CO2 + Acyl-carrier protein (R04963, EC 2.3.1.179, 2.3.1.41). Catalysed by 3-oxoacyl-[acyl-carrier-protein] synthase I: IGS68_29690; 3-oxoacyl-[acyl-carrier-protein] synthase II: fabF, IGS68_33050, IGS68_33080.
Step 18: 3-Oxododecanoyl-[acp] <=> (3R)-3-Hydroxydodecanoyl-[acyl-carrier protein]. (3R)-3-Hydroxydodecanoyl-[acyl-carrier protein] + NADP+ <=> 3-Oxododecanoyl-[acp] + NADPH + H+ (R04964, EC 1.1.1.100). Catalysed by 3-oxoacyl-[acyl-carrier protein] reductase: IGS68_16970, fabG, IGS68_24325, IGS68_25210, IGS68_28460, IGS68_29475, IGS68_30555, IGS68_30565, IGS68_31785, IGS68_33065.
Step 19: (3R)-3-Hydroxydodecanoyl-[acyl-carrier protein] <=> trans-Dodec-2-enoyl-[acp]. (3R)-3-Hydroxydodecanoyl-[acyl-carrier protein] <=> trans-Dodec-2-enoyl-[acp] + H2O (R04965, EC 4.2.1.59). Catalysed by 3-hydroxyacyl-[acyl-carrier-protein] dehydratase: fabZ, IGS68_29660, IGS68_33070.
Step 20: trans-Dodec-2-enoyl-[acp] <=> Dodecanoyl-[acyl-carrier protein]. Dodecanoyl-[acyl-carrier protein] + NAD+ <=> trans-Dodec-2-enoyl-[acp] + NADH + H+ (R04724, EC 1.3.1.9). Catalysed by enoyl-[acyl-carrier protein] reductase I: fabI, IGS68_33060; enoyl-[acyl-carrier protein] reductase II: IGS68_05700. Alternatively: Dodecanoyl-[acyl-carrier protein] + NADP+ <=> trans-Dodec-2-enoyl-[acp] + NADPH + H+ (R04725, EC 1.3.1.10). Catalysed by enoyl-[acyl-carrier protein] reductase I: fabI, IGS68_33060.
Step 21: Dodecanoyl-[acyl-carrier protein] + Malonyl-[acyl-carrier protein] => 3-Oxotetradecanoyl-[acp]. Dodecanoyl-[acyl-carrier protein] + Malonyl-[acyl-carrier protein] <=> 3-Oxotetradecanoyl-[acp] + CO2 + Acyl-carrier protein (R04726, EC 2.3.1.179, 2.3.1.41). Catalysed by 3-oxoacyl-[acyl-carrier-protein] synthase I: IGS68_29690; 3-oxoacyl-[acyl-carrier-protein] synthase II: fabF, IGS68_33050, IGS68_33080.
Step 22: 3-Oxotetradecanoyl-[acp] <=> (3R)-3-Hydroxytetradecanoyl-[acyl-carrier protein]. (3R)-3-Hydroxytetradecanoyl-[acyl-carrier protein] + NADP+ <=> 3-Oxotetradecanoyl-[acp] + NADPH + H+ (R04566, EC 1.1.1.100). Catalysed by 3-oxoacyl-[acyl-carrier protein] reductase: IGS68_16970, fabG, IGS68_24325, IGS68_25210, IGS68_28460, IGS68_29475, IGS68_30555, IGS68_30565, IGS68_31785, IGS68_33065.
Step 23: (3R)-3-Hydroxytetradecanoyl-[acyl-carrier protein] <=> trans-Tetradec-2-enoyl-[acp]. (3R)-3-Hydroxytetradecanoyl-[acyl-carrier protein] <=> trans-Tetradec-2-enoyl-[acp] + H2O (R04568, EC 4.2.1.59). Catalysed by 3-hydroxyacyl-[acyl-carrier-protein] dehydratase: fabZ, IGS68_29660, IGS68_33070.
Step 24: trans-Tetradec-2-enoyl-[acp] <=> Tetradecanoyl-[acp]. Tetradecanoyl-[acp] + NAD+ <=> trans-Tetradec-2-enoyl-[acp] + NADH + H+ (R04966, EC 1.3.1.9). Catalysed by enoyl-[acyl-carrier protein] reductase I: fabI, IGS68_33060; enoyl-[acyl-carrier protein] reductase II: IGS68_05700. Alternatively: Tetradecanoyl-[acp] + NADP+ <=> trans-Tetradec-2-enoyl-[acp] + NADPH + H+ (R04967, EC 1.3.1.10). Catalysed by enoyl-[acyl-carrier protein] reductase I: fabI, IGS68_33060.
Step 25: Tetradecanoyl-[acp] + Malonyl-[acyl-carrier protein] => 3-Oxohexadecanoyl-[acp]. Tetradecanoyl-[acp] + Malonyl-[acyl-carrier protein] <=> 3-Oxohexadecanoyl-[acp] + CO2 + Acyl-carrier protein (R04968, EC 2.3.1.179, 2.3.1.41). Catalysed by 3-oxoacyl-[acyl-carrier-protein] synthase I: IGS68_29690; 3-oxoacyl-[acyl-carrier-protein] synthase II: fabF, IGS68_33050, IGS68_33080.
Step 26: 3-Oxohexadecanoyl-[acp] <=> (3R)-3-Hydroxypalmitoyl-[acyl-carrier protein]. (3R)-3-Hydroxypalmitoyl-[acyl-carrier protein] + NADP+ <=> 3-Oxohexadecanoyl-[acp] + NADPH + H+ (R04543, EC 1.1.1.100). Catalysed by 3-oxoacyl-[acyl-carrier protein] reductase: IGS68_16970, fabG, IGS68_24325, IGS68_25210, IGS68_28460, IGS68_29475, IGS68_30555, IGS68_30565, IGS68_31785, IGS68_33065.
Step 27: (3R)-3-Hydroxypalmitoyl-[acyl-carrier protein] <=> trans-Hexadec-2-enoyl-[acp]. (3R)-3-Hydroxypalmitoyl-[acyl-carrier protein] <=> trans-Hexadec-2-enoyl-[acp] + H2O (R04544, EC 4.2.1.59). Catalysed by 3-hydroxyacyl-[acyl-carrier-protein] dehydratase: fabZ, IGS68_29660, IGS68_33070.
Step 28: trans-Hexadec-2-enoyl-[acp] <=> Hexadecanoyl-[acp]. Hexadecanoyl-[acp] + NAD+ <=> trans-Hexadec-2-enoyl-[acp] + NADH + H+ (R04969, EC 1.3.1.9). Catalysed by enoyl-[acyl-carrier protein] reductase I: fabI, IGS68_33060; enoyl-[acyl-carrier protein] reductase II: IGS68_05700. Alternatively: Hexadecanoyl-[acp] + NADP+ <=> trans-Hexadec-2-enoyl-[acp] + NADPH + H+ (R04970, EC 1.3.1.10). Catalysed by enoyl-[acyl-carrier protein] reductase I: fabI, IGS68_33060.

Reaction sequence 2 (genes listed for only part of it):
Step 1: Acetyl-CoA <=> Malonyl-CoA. ATP + Acetyl-CoA + HCO3- <=> ADP + Orthophosphate + Malonyl-CoA (R00742, EC 6.4.1.2). Catalysed by acetyl-CoA carboxylase, biotin carboxylase subunit: accC (IGS68_19380); acetyl-CoA carboxylase carboxyl transferase subunit alpha: IGS68_03265; acetyl-CoA carboxylase carboxyl transferase subunit beta: IGS68_21220; acetyl-CoA carboxylase biotin carboxyl carrier protein: accB (IGS68_19375).
Step 2: Malonyl-CoA => Malonyl-[acyl-carrier protein]. Malonyl-CoA + Acyl-carrier protein <=> CoA + Malonyl-[acyl-carrier protein] (R01626, EC 2.3.1.39). Catalysed by [acyl-carrier-protein] S-malonyltransferase: fabD (IGS68_18500).
Step 3: From the substrate of step 1: Acetyl-CoA => Acetyl-[acyl-carrier protein]. Reaction R01624. No gene is listed for this step.
Step 4: Acetyl-[acyl-carrier protein] + Malonyl-[acyl-carrier protein] => Acetoacetyl-[acp]. Reaction R04355 (IGS68_29690, fabF, IGS68_33050, IGS68_33080), as in step 1 of reaction sequence 1.
  Alternative to steps 3-4: Acetyl-CoA + Malonyl-[acyl-carrier protein] => Acetoacetyl-[acp]. Acetyl-CoA + Malonyl-[acyl-carrier protein] <=> Acetoacetyl-[acp] + CoA + CO2 (R10707, EC 2.3.1.180). Catalysed by 3-oxoacyl-[acyl-carrier-protein] synthase III: IGS68_22405.

Further reactions:
  Hexadecanoic acid => Palmitoyl-CoA. ATP + Hexadecanoic acid + CoA <=> AMP + Palmitoyl-CoA + Diphosphate (R01280, EC 6.2.1.3). Catalysed by long-chain-fatty-acid---CoA ligase: IGS68_02795, IGS68_03405, IGS68_20475, IGS68_33935.
  Acyl-[acyl-carrier protein] + Malonyl-[acyl-carrier protein] => 3-Oxoacyl-[acyl-carrier protein]. Acyl-[acyl-carrier protein] + Malonyl-[acyl-carrier protein] <=> 3-Oxoacyl-[acyl-carrier protein] + CO2 + Acyl-carrier protein (R02768, EC 2.3.1.179, 2.3.1.41). Catalysed by 3-oxoacyl-[acyl-carrier-protein] synthase I: IGS68_29690; 3-oxoacyl-[acyl-carrier-protein] synthase II: fabF, IGS68_33050, IGS68_33080.
  3-Oxoacyl-[acyl-carrier protein] <=> (3R)-3-Hydroxyacyl-[acyl-carrier protein]. (3R)-3-Hydroxyacyl-[acyl-carrier protein] + NADP+ <=> 3-Oxoacyl-[acyl-carrier protein] + NADPH + H+ (R02767, EC 1.1.1.100). Catalysed by 3-oxoacyl-[acyl-carrier protein] reductase: IGS68_16970, fabG, IGS68_24325, IGS68_25210, IGS68_28460, IGS68_29475, IGS68_30555, IGS68_30565, IGS68_31785, IGS68_33065.
  (3R)-3-Hydroxyacyl-[acyl-carrier protein] <=> trans-2,3-Dehydroacyl-[acyl-carrier protein]. (3R)-3-Hydroxyacyl-[acyl-carrier protein] <=> trans-2,3-Dehydroacyl-[acyl-carrier protein] + H2O (R10208, EC 4.2.1.59). Catalysed by 3-hydroxyacyl-[acyl-carrier-protein] dehydratase: fabZ, IGS68_29660, IGS68_33070.
  trans-2,3-Dehydroacyl-[acyl-carrier protein] <=> Acyl-[acyl-carrier protein]. Acyl-[acyl-carrier protein] + NAD+ <=> trans-2,3-Dehydroacyl-[acyl-carrier protein] + NADH + H+ (R01403, EC 1.3.1.9). Catalysed by enoyl-[acyl-carrier protein] reductase I: fabI, IGS68_33060; enoyl-[acyl-carrier protein] reductase II: IGS68_05700.
  trans-2,3-Dehydroacyl-[acyl-carrier protein] <=> Acyl-[acyl-carrier protein]. Acyl-[acyl-carrier protein] + NADP+ <=> trans-2,3-Dehydroacyl-[acyl-carrier protein] + NADPH + H+ (R01404, EC 1.3.1.10). Catalysed by enoyl-[acyl-carrier protein] reductase I: fabI, IGS68_33060.
  Hexadecanoyl-[acp] + Malonyl-[acyl-carrier protein] => 3-Oxostearoyl-[acp]. Hexadecanoyl-[acp] + Malonyl-[acyl-carrier protein] <=> 3-Oxostearoyl-[acp] + Acyl-carrier protein + CO2 (R07762, EC 2.3.1.179, 2.3.1.41). Catalysed by 3-oxoacyl-[acyl-carrier-protein] synthase I: IGS68_29690; 3-oxoacyl-[acyl-carrier-protein] synthase II: fabF, IGS68_33050, IGS68_33080.
  3-Oxostearoyl-[acp] <=> (3R)-3-Hydroxyoctadecanoyl-[acyl-carrier protein]. 3-Oxostearoyl-[acp] + NADPH + H+ <=> (3R)-3-Hydroxyoctadecanoyl-[acyl-carrier protein] + NADP+ (R07763, EC 1.1.1.100). Catalysed by 3-oxoacyl-[acyl-carrier protein] reductase: IGS68_16970, fabG, IGS68_24325, IGS68_25210, IGS68_28460, IGS68_29475, IGS68_30555, IGS68_30565, IGS68_31785, IGS68_33065.
  (3R)-3-Hydroxyoctadecanoyl-[acyl-carrier protein] <=> (2E)-Octadecenoyl-[acp]. (3R)-3-Hydroxyoctadecanoyl-[acyl-carrier protein] <=> (2E)-Octadecenoyl-[acp] + H2O (R07764, EC 2.3.1.-, 4.2.1.-). Catalysed by 3-hydroxyacyl-[acyl-carrier-protein] dehydratase: fabZ, IGS68_29660, IGS68_33070.
  (2E)-Octadecenoyl-[acp] <=> Octadecanoyl-[acyl-carrier protein]. (2E)-Octadecenoyl-[acp] + NADH + H+ <=> Octadecanoyl-[acyl-carrier protein] + NAD+ (R07765, EC 1.3.1.9). Catalysed by enoyl-[acyl-carrier protein] reductase I: fabI, IGS68_33060; enoyl-[acyl-carrier protein] reductase II: IGS68_05700.
  Long-chain fatty acid => Long-chain acyl-CoA. ATP + Long-chain fatty acid + CoA <=> AMP + Diphosphate + Long-chain acyl-CoA (R00390, EC 6.2.1.3). Catalysed by long-chain-fatty-acid---CoA ligase: IGS68_02795, IGS68_03405, IGS68_20475, IGS68_33935.

Other genes on the map:
  IGS68_18490: acyl carrier protein [K02078]
  IGS68_29645: acyl carrier protein [K02078]
  IGS68_33090: acyl carrier protein [K02078]

This pathway is Fatty acid biosynthesis - Skermanella cutis.
KEGG pathway skt00061
Class: Metabolism > Lipid metabolism

Modules complete in this genome:
  beta-Oxidation, acyl-CoA synthesis (M00086)
  Fatty acid biosynthesis, initiation (M00082)
  Fatty acid biosynthesis, elongation (M00083)
